Manes.06G172900 targets
Manihot esculenta, PlantRegMap

Method: promoter motif matches that lie in conserved elements or pass the FunTFBS conservation filter

Targets with a functional binding site (FunTFBS) (42):
Manes.03G141100, Manes.17G046400, Manes.12G113800, Manes.18G058500, Manes.08G004700, Manes.04G076400, Manes.06G128600, Manes.18G105000, Manes.07G065100, Manes.16G094200, Manes.17G109900, Manes.09G077800, Manes.02G168900, Manes.03G040600, Manes.S013900, Manes.04G158900, Manes.13G021100, Manes.06G056000, Manes.17G112600, Manes.12G031300, Manes.05G016500, Manes.10G111800, Manes.11G060800, Manes.10G089000, Manes.08G030900,
Manes.16G008700, Manes.14G071200, Manes.02G166400, Manes.16G014200, Manes.10G022600, Manes.06G068100, Manes.06G019200, Manes.05G057800, Manes.11G128400, Manes.01G239900, Manes.01G240700, Manes.08G052600, Manes.13G009100, Manes.10G033000, Manes.09G170500, Manes.09G058600, Manes.17G080100

Targets with a motif in a conserved element (144):
Manes.01G034300 Manes.01G041500 Manes.01G093200 Manes.01G185900 Manes.01G207600 Manes.01G221100 Manes.01G222800 Manes.01G232600 Manes.01G252800 Manes.01G262900 Manes.01G274500 Manes.02G016200 Manes.02G021500 Manes.02G106600 Manes.02G119700 Manes.02G138800 Manes.02G145800 Manes.02G158400 Manes.02G158700 Manes.02G179900 Manes.02G225800 Manes.03G005600 Manes.03G031900 Manes.03G056000 Manes.03G065300
Manes.03G065400 Manes.03G132300 Manes.03G154500 Manes.03G159900 Manes.03G184100 Manes.04G000800 Manes.04G006600 Manes.04G026700 Manes.04G095900 Manes.04G121300 Manes.04G137900 Manes.04G148700 Manes.04G153300 Manes.05G013000 Manes.05G016300 Manes.05G033700 Manes.05G059000 Manes.05G075600 Manes.05G085200 Manes.05G091400 Manes.05G107000 Manes.05G139000 Manes.05G161500 Manes.05G170400 Manes.05G170900
Manes.06G039700 Manes.06G080300 Manes.06G097500 Manes.06G112100 Manes.06G138900 Manes.07G001200 Manes.07G028200 Manes.07G028600 Manes.07G120300 Manes.07G126500 Manes.07G127000 Manes.07G133500 Manes.08G002400 Manes.08G064200 Manes.08G092900 Manes.08G102800 Manes.08G103300 Manes.08G103400 Manes.08G116400 Manes.08G159600 Manes.08G162000 Manes.09G018900 Manes.09G105800 Manes.09G133400 Manes.09G150400
Manes.09G172300 Manes.09G182800 Manes.09G186500 Manes.10G016100 Manes.10G099500 Manes.10G129500 Manes.11G081600 Manes.11G099600 Manes.11G120200 Manes.11G120300 Manes.11G126600 Manes.11G139700 Manes.11G150000 Manes.11G152100 Manes.11G163600 Manes.12G026400 Manes.12G036200 Manes.12G048300 Manes.12G051000 Manes.12G051100 Manes.12G052800 Manes.12G058300 Manes.12G067400 Manes.12G067900 Manes.12G097900
Manes.12G144100 Manes.13G029400 Manes.13G044600 Manes.13G052300 Manes.13G147700 Manes.14G005600 Manes.14G005700 Manes.14G012700 Manes.14G025200 Manes.14G026800 Manes.14G042200 Manes.14G047900 Manes.14G048000 Manes.14G089300 Manes.14G089600 Manes.14G091100 Manes.14G093400 Manes.14G149800 Manes.15G019200 Manes.15G025100 Manes.15G025200 Manes.15G026900 Manes.15G048700 Manes.15G077100 Manes.15G116100
Manes.15G118700 Manes.15G186300 Manes.16G020600 Manes.16G069300 Manes.16G072300 Manes.16G133700 Manes.17G004400 Manes.17G048200 Manes.17G097100 Manes.18G015400 Manes.18G034700 Manes.18G077200 Manes.18G097900 Manes.18G123600 Manes.18G141700 Manes.S034400 Manes.S089900 Manes.S091000 Manes.S099500
